A KEGG organism pathway
Organism: Phormidium sp. PBR-2020 (Prokaryotes > Bacteria > Cyanobacteriota > Phormidium)
Derived from the reference map by orthology, which does not show that the pathway is active here.

## Reactions
  Dolichyl phosphate D-mannose + [Protein]-L-serine => (Man)1 (Ser/Thr)1. Dolichyl phosphate D-mannose + [Protein]-L-serine <=> Dolichyl phosphate + G13027 (R07620, EC 2.4.1.109). Catalysed by dolichyl-phosphate-mannose-protein mannosyltransferase: JWS08_12185.

This pathway is Mannose type O-glycan biosynthesis - Phormidium sp. PBR-2020.
KEGG pathway phor00515
Class: Metabolism > Glycan biosynthesis and metabolism
